Glutathione biosynthesis in Shewanella polaris

Class: Sulfur metabolism. Proteins placed by automatic annotation (unreviewed entries).

Sub-pathway: glutathione from L-cysteine and L-glutamate
Step 1 of 2: glutamate--cysteine ligase (EC 6.3.2.2). Genes: gshA (FH971_14690, A0A4Y5YH19)
  L-cysteine + L-glutamate + ATP = gamma-L-glutamyl-L-cysteine + ADP + phosphate + H(+) [RHEA:13285]
Step 2 of 2: glutathione synthase (EC 6.3.2.3). Genes: gshB (FH971_02600, A0A4Y5YBD4)
  gamma-L-glutamyl-L-cysteine + glycine + ATP = glutathione + ADP + phosphate + H(+) [RHEA:13557]
